Organism: Physcomitrium patens
Source: MapMan bin assignment (PLAZA 5.0)

Factor (2):
LOC112293561, LOC112277377

Subgroup 2 (4):
LOC112277571, LOC112293755, LOC112292903, LOC112274079

Subgroup 3 (3):
LOC112276445 LOC112277924 LOC112278408

Subgroup 4 (2):
Pp3c22_21780 LOC112295990

Subgroup 5 (2):
- LOC112284663 (pre-mRNA-processing protein 40C)
- LOC112288768 (pre-mRNA-processing protein 40C)

MapMan bin: RNA processing > pre-mRNA splicing > U2-type-intron-specific major spliceosome > U1 small nuclear ribonucleoprotein particle (snRNP) > accessory protein activities
Identifier: 16.2.1.1.5
Parent bin: RNA processing > pre-mRNA splicing > U2-type-intron-specific major spliceosome > U1 small nuclear ribonucleoprotein particle (snRNP)
Child terms with annotated genes: RNA processing > pre-mRNA splicing > U2-type-intron-specific major spliceosome > U1 small nuclear ribonucleoprotein particle (snRNP) > accessory protein activities > pre-mRNA splicing factor (RBM25) (2); RNA processing > pre-mRNA splicing > U2-type-intron-specific major spliceosome > U1 small nuclear ribonucleoprotein particle (snRNP) > accessory protein activities > pre-mRNA-processing protein (LUC7) (4); RNA processing > pre-mRNA splicing > U2-type-intron-specific major spliceosome > U1 small nuclear ribonucleoprotein particle (snRNP) > accessory protein activities > pre-mRNA-processing protein (PRP39) (3); RNA processing > pre-mRNA splicing > U2-type-intron-specific major spliceosome > U1 small nuclear ribonucleoprotein particle (snRNP) > accessory protein activities > pre-mRNA-processing protein (PRP40A/B) (2); RNA processing > pre-mRNA splicing > U2-type-intron-specific major spliceosome > U1 small nuclear ribonucleoprotein particle (snRNP) > accessory protein activities > pre-mRNA-processing protein (PRP40C) (2)
